Organism: Luteibacter pinisoli. Proteins placed by automatic annotation (unreviewed entries).

Sub-pathway: L-serine from 3-phospho-D-glycerate
Step 1 of 3: phosphoglycerate dehydrogenase (EC 1.1.1.95); 2-oxoglutarate reductase (EC 1.1.1.399). Genes: serA (FIV34_06460, A0A4Y5Z1D6)
  (2R)-3-phosphoglycerate + NAD(+) = 3-phosphooxypyruvate + NADH + H(+) [RHEA:12641]
  (R)-2-hydroxyglutarate + NAD(+) = 2-oxoglutarate + NADH + H(+) [RHEA:49612]
Step 2 of 3: phosphoserine transaminase (EC 2.6.1.52). Genes: serC (FIV34_07010, A0A4Y5Z1M7)
  O-phospho-L-serine + 2-oxoglutarate = 3-phosphooxypyruvate + L-glutamate [RHEA:14329]
  4-(phosphooxy)-L-threonine + 2-oxoglutarate = (R)-3-hydroxy-2-oxo-4-phosphooxybutanoate + L-glutamate [RHEA:16573]

Pathway: L-serine biosynthesis (amino-acid biosynthesis) in Luteibacter pinisoli.
